L-histidine degradation into L-glutamate in Mesorhizobium prunaredense

Class: Amino-acid degradation. Proteins placed by automatic annotation (unreviewed entries).

Sub-pathway: N-formimidoyl-L-glutamate from L-histidine
Step 1 of 3: histidine ammonia-lyase (EC 4.3.1.3). Genes: hutH (BQ8794_10324, A0A1R3V2K3)
  L-histidine = trans-urocanate + NH4(+) [RHEA:21232]
Step 2 of 3: urocanate hydratase (EC 4.2.1.49). Genes: hutU (BQ8794_10321, A0A1R3UZ87)
  4-imidazolone-5-propanoate = trans-urocanate + H2O [RHEA:13101]
Step 3 of 3: imidazolonepropionase (EC 3.5.2.7). Genes: hutI (BQ8794_10325, A0A1R3UZ93)
  4-imidazolone-5-propanoate + H2O = N-formimidoyl-L-glutamate [RHEA:23660]
